A KEGG organism pathway
Organism: Mycolicibacterium celeriflavum (Prokaryotes > Bacteria > Actinomycetota > Mycolicibacterium)
The steps and any description are KEGG's general ones. This genome's genes are matched to them by orthology.
Only part of this genome's gene assignments is listed here.

Reactions
  1-Hydroxymethylnaphthalene => 1-Naphthaldehyde. 1-Hydroxymethylnaphthalene + NAD+ <=> 1-Naphthaldehyde + NADH + H+ (R06917, EC 1.1.1.1). Catalysed by S-(hydroxymethyl)glutathione dehydrogenase / alcohol dehydrogenase: MCEL_33330, MCEL_39140; alcohol dehydrogenase, propanol-preferring: adhA (MCEL_07930).
  (2-Naphthyl)methanol => 2-Naphthaldehyde. (2-Naphthyl)methanol + NAD+ <=> 2-Naphthaldehyde + NADH + H+ (R06927, EC 1.1.1.1). Catalysed by S-(hydroxymethyl)glutathione dehydrogenase / alcohol dehydrogenase: MCEL_33330, MCEL_39140; alcohol dehydrogenase, propanol-preferring: adhA.

The pathway described above: Naphthalene degradation - Mycolicibacterium celeriflavum
KEGG pathway mcee00626
Class: Metabolism > Xenobiotics biodegradation and metabolism
